UDP-N-acetyl-alpha-D-glucosamine biosynthesis in Lepidothrix coronata

Class: Nucleotide-sugar biosynthesis. Proteins placed by automatic annotation (unreviewed entries).

Sub-pathway: N-acetyl-alpha-D-glucosamine 1-phosphate from alpha-D-glucosamine 6-phosphate (route I)
Step 1 of 2: glucosamine-phosphate N-acetyltransferase (EC 2.3.1.4). Genes: GNPNAT1 (A0A6J0I512)
  D-glucosamine 6-phosphate + acetyl-CoA = N-acetyl-D-glucosamine 6-phosphate + CoA + H(+) [RHEA:10292]
Step 2 of 2: phosphoacetylglucosamine mutase (EC 5.4.2.3). Genes: PGM3 (A0A6J0I1A1)
  N-acetyl-alpha-D-glucosamine 1-phosphate = N-acetyl-D-glucosamine 6-phosphate [RHEA:23804]

Sub-pathway: alpha-D-glucosamine 6-phosphate from D-fructose 6-phosphate
Step 1 of 1: glutamine--fructose-6-phosphate transaminase (isomerizing) (EC 2.6.1.16). Genes: GFPT1 (A0A6J0J1C6)
  D-fructose 6-phosphate + L-glutamine = D-glucosamine 6-phosphate + L-glutamate [RHEA:13237]
